chorismate biosynthesis I

Organism: Brassica oleracea var. capitata
Source: Boleracea_capitataCyc enzyme list, placed on PMN pathways by enzyme name (computationally predicted pathway/genome database)

Identifier: ARO-PWY
Synonyms: aromatic amino acid biosynthesis; shikimate pathway
Pathway class: Chorismate Biosynthesis
Sub-pathways: chorismate biosynthesis from 3-dehydroquinate; 3-dehydroquinate biosynthesis I
Linked pathways: D-erythrose 4-phosphate -> pentose phosphate pathway (non-oxidative branch)
Evidence in the reference record: computational

Summary (from the reference record of this pathway):
Chorismate is an important intermediate that leads to the biosyntrhesis of several essential metabolites, including the aromatic amino acids L-phenylalanine, L-tyrosine and L-tryptophan, vitamins E and K, ubiquinone and certain siderophores [PMID 4200844, 2279393]. In this pathway, which is often referred to as the shikimate pathway, chorismate is synthesized from the central metabolite D-erythrose 4-phosphate. The pathway is found in prokaryotes (mostly bacteria) and several eukaryotes, including ascomycete fungi, apicomplexans, plants and algae [PMID 16963634]. The presence of the pathway in many parasites and pathogens, but not in metazoa, makes it a prime drug target [PMID 17348836]. The broad-spectrum systemic herbicide glyphosate, which is used to kill weeds (known best under the tradename Roundup) is an inhibitor of the enzyme 5-enolpyruvylshikimate-3-phosphate synthase (EC 2.5.1.19), which catalyzes a reaction in the pathway (the condensation of shikimate 3-phosphate and phosphoenolpyruvate to form 5-enolpyruvoyl-shikimate 3-phosphate). The organization and structure of the shikimate pathway enzymes varies between taxonomic groups [PMID 2824247], with a differential distribution of fused genes. In most prokaryotes the seven shikimate pathway enzymes are encoded as separate polypeptides. The plant enzymes (which are nucleus encoded, but assumed to function within the plastid) are also encoded as separate polypeptides, with the exception of AroD and AroE that have fused to a single bifunctional polypeptide. In contrast, all fungi, as well as the apicomplexan Toxoplasma gondii, possess a pentafunctional supergene which includes conserved domains homologous to the genes (in fusion order) AroB, AroA, AroL/K, AroD, and AroE [PMID 2825635, 14711585]. In Escherichia coli, the first reaction in the pathway is catalyzed by three separate enzymes, each of which is subject to feedback inhibition by one of the three amino acids that are synthesized from chorismate - L-phenylalanine, L-tyrosine and L-tryptophan. The enzyme subject to regulation by tryptophan (encoded by aroH) cannot be inhibited more than 60 percent, ensuring that sufficient enzymatic activity is present to permit synthesis of the other four metabolites synthesized from chorismate even in the presence of all three amino acids.

Steps:
[3-dehydroquinate biosynthesis I]
1. phosphoenolpyruvate + D-erythrose 4-phosphate + H2O => 3-deoxy-D-arabino-heptulosonate 7-phosphate + phosphate (EC 2.5.1.54; DAHPSYN-RXN)
   enzyme: 3-deoxy-7-phosphoheptulonate synthase, encoded by Bol027493, Bol013589, Bol028855
2. 3-deoxy-D-arabino-heptulosonate 7-phosphate => 3-dehydroquinate + phosphate (EC 4.2.3.4; 3-DEHYDROQUINATE-SYNTHASE-RXN)
   enzyme: 3-dehydroquinate synthase, encoded by Bol019298
[chorismate biosynthesis from 3-dehydroquinate]
3. 3-dehydroquinate => H2O + 3-dehydroshikimate (EC 4.2.1.10; 3-DEHYDROQUINATE-DEHYDRATASE-RXN)
   no enzyme is linked to this step in the database
4. H+ + 3-dehydroshikimate + NADPH => shikimate + NADP+ (EC 1.1.1.25; SHIKIMATE-5-DEHYDROGENASE-RXN)
   no enzyme is linked to this step in the database
5. shikimate + ATP => H+ + shikimate 3-phosphate + ADP (EC 2.7.1.71; SHIKIMATE-KINASE-RXN)
   enzyme: shikimate kinase, encoded by Bol017866, Bol028822
6. shikimate 3-phosphate + phosphoenolpyruvate => 5-enolpyruvoyl-shikimate 3-phosphate + phosphate (EC 2.5.1.19; 2.5.1.19-RXN)
   enzyme: 3-phosphoshikimate 1-carboxyvinyltransferase, encoded by Bol021718, Bol029541
7. 5-enolpyruvoyl-shikimate 3-phosphate => phosphate + chorismate (EC 4.2.3.5; CHORISMATE-SYNTHASE-RXN)
   enzyme: chorismate synthase, encoded by Bol021905, Bol043164

Genes (10): Bol027493, Bol013589, Bol028855, Bol019298, Bol017866, Bol028822, Bol021718, Bol029541, Bol021905, Bol043164
